Cysteine Metabolism in Slackia heliotrinireducens DSM 20476
Subsystem of EMBL GEMs Slackia heliotrinireducens DSM 20476, a genome-scale metabolic model of Slackia heliotrinireducens DSM 20476. It holds 10 reactions and 6 genes.
The model file names no subsystems; reactions are grouped by the subsystem or pathway that their identifiers have in BiGG, VMH, KEGG or MetaCyc, so a group may be only a fragment of its pathway.

1. Alanyl aminopeptidase (cys-gly) (AMPTASECG), EC 3.4.13.18
   Cys-Gly + H2O → L-Cysteine + Glycine  (cytosol)
   Genes: WP_012798135.1

2. Cysteine synthase  Thiosulfate (AHSERL4), EC 2.5.1.47, 2.5.1.49, 4.2.99.8
   O-Acetyl-L-serine + Reduced thioredoxin + Thiosulfate ⇌ Acetate + L-Cysteine + H+ + Sulfite + Oxidized thioredoxin  (cytosol)
   Genes: WP_050749578.1

3. Cysteine desulfurase (CYSDSF)
   L-Cysteine → L-Alanine + Sulfur  (cytosol)
   Genes: WP_012798135.1

4. 3',5'-bisphosphate nucleotidase (BPNT), EC 3.1.3.7
   H2O + Adenosine 3',5'-bisphosphate → AMP + Phosphate  (cytosol)

5. Sulfate adenyltransferase (SADT2), EC 2.7.7.4
   ATP + GTP + H2O + Sulfate → Adenosine 5'-phosphosulfate + GDP + Phosphate + Diphosphate  (cytosol)
   Genes: WP_012798017.1

6. Adenylyl-sulfate kinase (ADSK), EC 2.7.1.25
   Adenosine 5'-phosphosulfate + ATP → ADP + H+ + 3'-Phosphoadenylyl sulfate  (cytosol)
   Genes: WP_012798407.1

7. Serine O-acetyltransferase (SERAT), EC 2.3.1.30
   Acetyl-CoA + L-Serine ⇌ O-Acetyl-L-serine + Coenzyme A  (cytosol)
   Genes: WP_012799377.1

8. Cysteine synthase (CYSS), EC 2.5.1.65
   O-Acetyl-L-serine + Hydrogen sulfide → Acetate + L-Cysteine + H+  (cytosol)
   Genes: WP_012797645.1 or WP_050749578.1

9. Cysteine synthase (CYSS_2), EC 2.5.1.47, 2.5.1.65
   O-Acetyl-L-serine + Hydrogen sulfide → Acetate + L-Cysteine  (cytosol)
   Genes: WP_050749578.1

10. O-acetyl-L-serine sulfhydrylase (SLCYSS), EC 2.5.1.47
   O-Acetyl-L-serine + Thiosulfate → Acetate + S-Sulfo-L-cysteine  (cytosol)
   Genes: WP_050749578.1

Genes: WP_012798407.1, WP_050749578.1, WP_012798135.1, WP_012797645.1, WP_012798017.1, WP_012799377.1